Methylglyoxal degradation in Amazonocrinis nigriterrae CENA67

Class: Secondary metabolite metabolism. Proteins placed by automatic annotation (unreviewed entries).

Sub-pathway: (R)-lactate from methylglyoxal
Step 1 of 2: lactoylglutathione lyase (EC 4.4.1.5). Genes: gloA (I8748_16845, A0A8J7HUC4)
  (R)-S-lactoylglutathione = methylglyoxal + glutathione [RHEA:19069]
Step 2 of 2: hydroxyacylglutathione hydrolase (EC 3.1.2.6). Genes: gloB (I8748_04935, A0A8J7HQI1)
  an S-(2-hydroxyacyl)glutathione + H2O = a 2-hydroxy carboxylate + glutathione + H(+) [RHEA:21864]
